Organism: Salinilacihabitans rarus AD-4, genome GCF_024296665.1 (Euryarchaeota); 3 of 5 orthologous groups of one pathway present.

- XapA, Purine nucleoside phosphorylase (COG0005; EC 2.4.2.1): NKG98_RS16915 (WP_254767306.1, 284 aa)
- Apt, Adenine/guanine phosphoribosyltransferases (COG0503; EC 2.4.2.7): NKG98_RS00345 (WP_254767753.1, 189 aa), NKG98_RS06270 (WP_254768806.1, 182 aa), NKG98_RS07815 (WP_254769100.1, 236 aa)
- Hpt1, Hypoxanthine phosphoribosyltransferase (COG2236; EC  2.4.2.8;EC 2.4.2.22): NKG98_RS16895 (WP_254767302.1, 231 aa)
Not found in this genome: DeoD (COG0813), HptA (COG0634)

Pathway or system: Purine salvage.
